A pathway in Mus musculus.

How the pathway is wired (the order is not curated; it follows the arrows of the diagram):
1. Gria1 {P} leads to Selective postsynaptic development (dashed line)
2. Ntrk2 {K811, Y723} leads to Ctnnb1 {Y654} + (Sh2b2 {P}, Sh2b1 {P}) + Tiam1 {Y829} + (Cdk5r1, Cdk5 {Y15}) + Ncam1 {Y734}
3. Ntrk2 {K811, Y723} leads to CDK5 dependent regulation of CDC42 activity + Endocytosis- dependent + (Ncf2, Ncf1) + Mapk14 {T180, Y182} + Ptk2b {Y402} + (Prkaa2 {T172}, Prkaa1 {T196}) (dashed line)
4. Ctnnb1 {Y654} leads to Axonal growth and branching (dashed line)
5. CDK5 dependent regulation of CDC42 activity leads to Cdc42 (dashed line)
6. Cdc42 leads to Lamellipodia formation and increased neurite outgrowth (dashed line)
7. Ntrk1 {P} leads to Ctnnb1 {Y654}
8. vesicle -- Bdnf
9. vesicle -- Ngf
10. Ngf leads to Bdnf
11. vesicle -- Ntf3
12. Ntf3 leads to Bdnf
13. Ngfr leads to Traf6
14. Ngfr leads to Map3k1 (dashed line)
15. Traf6 leads to Ntrk2 {K811, Y723}
16. Traf6 leads to IKK (Ikbkb, Ikbkg, Chuk) (dashed line)
17. Traf6 leads to (Mapk9 {P}, Mapk8 {P}) (dashed line)
18. IKK (Ikbkb, Ikbkg, Chuk) leads to Nfkbia {S32, S36} (dashed line)
19. Nfkbia {S32, S36} leads to Degradation (dashed line)
20. Nfkbia {S32, S36} leads to Nfkb1
21. Nfkbia {S32, S36} leads to Rela {S529}
22. Nfkb1 leads to Nfkb1 (dashed line)
23. Rela {S529} leads to Rela {S529} (dashed line)
24. Rela {S529} -- Nfkb1 + Nitric oxide production + Human airway smooth muscle cell proliferation
25. (Mapk9 {P}, Mapk8 {P}) leads to Jun {P} (dashed line)
26. Jun {P} leads to Apoptosis (dashed line)
27. Map3k1 leads to Mapk10 {P} (dashed line)
28. Mapk10 {P} leads to Adam17 + ط®آ³-secretase complex (dashed line)
29. Mapk10 {P} leads to Jun {P} (dashed line)
30. Adam17 leads to Ngfr
31. Ntrk3 (E430016F16Rik) leads to Ctnnb1 {Y654}
32. Ntrk2 {Y722, S495} leads to (Gria2, Gria1 {P}, Gria3) + (SHC2, Shc3 {P}, Shc4 {P}) + Ntrk2 {K811, Y723} + Jak2 {P} + (Kcna3 {P}, Kcnn2 {P}) + Rab3a {GTP} + Src + (Irs2 {P}, Irs1 {P}) + cAMP (also taking part, side not shown in the drawing: PM; promoted by (Pik3r1, Pik3r2); with Dissociation; this step inhibits Inhibition; dashed line)
33. Ntrk2 {Y722, S495} inhibits Cnr1
34. Ntrk2 {Y722, S495} leads to Plcg1 {Y783} + Sqstm1 + Ptpn11 {P} + Ptprf + Shc1 {P}
35. (Gria2, Gria1 {P}, Gria3) leads to Dlg1
36. Plcg1 {Y783} leads to PIP2 (dashed line)
37. PIP2 leads to IP3
38. PIP2 leads to DAG
39. IP3 leads to Ca2+ (dashed line)
40. Ca2+ leads to Nsf (dashed line)
41. Ca2+ leads to Calmodulin (dashed line)
42. Nsf leads to Gria2
43. Gria2 leads to Grip1
44. Calmodulin leads to CAMKK (dashed line)
45. CAMKK leads to (Camk4 {P}, Camk2a {P}, Camk1 {T177})
46. (Camk4 {P}, Camk2a {P}, Camk1 {T177}) leads to Calcineurin (dashed line)
47. (Camk4 {P}, Camk2a {P}, Camk1 {T177}) leads to Creb1 {S133} (dashed line)
48. Calcineurin leads to Nfatc4 (dashed line)
49. Nfatc4 leads to Nfatc4 (dashed line)
50. Nfatc4 leads to Synaptic plasticity (dashed line)
51. Creb1 {S133} leads to Crtc1
52. Crtc1 leads to Dendritic development (dashed line)
53. DAG leads to Prkcd {Y311} (dashed line)
54. DAG leads to PKC (dashed line)
55. Prkcd {Y311} leads to (Cdk5r1, Cdk5 {Y15}) (dashed line)
56. (Cdk5r1, Cdk5 {Y15}) leads to Ntrk2 {Y722, S495}
57. (Cdk5r1, Cdk5 {Y15}) leads to Radial migration of cortical neurons (dashed line)
58. PKC leads to Grin2b {P} (dashed line)
59. PKC leads to Marcks {P}
60. PKC leads to (Camk4 {P}, Camk2a {P}, Camk1 {T177}) (dashed line)
61. PKC leads to Gabrb3 {S432, S433}
62. Grin2b {P} leads to Gria1 {P} (dashed line)
63. Gabrb3 {S432, S433} leads to Rack1
64. (Kcna3 {P}, Kcnn2 {P}) leads to Regulation of synaptic plasticity (dashed line)
65. Gria3 leads to Grip1
66. ط®آ³-secretase complex leads to Ngfr
67. Lingo1 inhibits Ntrk2 {K811, Y723}
68. Cdh2 leads to Regulation of Pre-synaptic plasticity (dashed line)
69. Cdh2 leads to Ctnnb1 {Y654}
70. Endocytosis- dependent leads to Rap1a (dashed line)
71. Rap1a leads to Map3k2 (dashed line)
72. Map3k2 leads to Map2k5 (dashed line)
73. Map2k5 leads to Mapk7 {Y221, T219} (dashed line)
74. Mapk7 {Y221, T219} leads to Mapk7 {T219, Y221} (dashed line)
75. Mapk7 {T219, Y221} leads to (Mef2c, Mef2a) (dashed line)
76. (Mef2c, Mef2a) leads to Cerebellar granule neuronal survival (dashed line)
77. (Sh2b2 {P}, Sh2b1 {P}) leads to Grb2
78. Grb2 leads to Frs2 {P}
79. Grb2 leads to Frs3 {P}
80. Grb2 leads to Ptpn11 {P}
81. Grb2 leads to SOS
82. Frs2 {P} leads to Ptpn11 {P}
83. Ptpn11 {P} leads to Gm9733 (Sirpd) {P}
84. Gm9733 (Sirpd) {P} leads to (Pik3r1, Pik3r2) (dashed line)
85. (Pik3r1, Pik3r2) inhibits Casp3 (dashed line)
86. Casp3 leads to Inhibition of apoptosis (dashed line)
87. Frs3 {P} leads to Ptpn11 {P}
88. SOS leads to Hras {GTP} (dashed line)
89. Hras {GTP} leads to Raf1 {S338} (dashed line)
90. Raf1 {S338} leads to (Map2k2 {P}, Map2k1 {P}) (dashed line)
91. (Map2k2 {P}, Map2k1 {P}) leads to (Mapk3 {Y204, T202}, Mapk1 {Y187, T185})
92. (Mapk3 {Y204, T202}, Mapk1 {Y187, T185}) leads to Syn1 {P}
93. (Mapk3 {Y204, T202}, Mapk1 {Y187, T185}) leads to Rps6ka5 {S376} (dashed line)
94. (Mapk3 {Y204, T202}, Mapk1 {Y187, T185}) leads to (Mapk3 {Y204, T202}, Mapk1 {Y187, T185}) (dashed line)
95. Syn1 {P} leads to Neurotransmitter release (dashed line)
96. Rps6ka5 {S376} leads to Bad {S75, S99}
97. Bad {S75, S99} leads to Inhibition of apoptosis (dashed line)
98. (Mapk3 {Y204, T202}, Mapk1 {Y187, T185}) leads to Creb1 (dashed line)
99. (Mapk3 {Y204, T202}, Mapk1 {Y187, T185}) leads to Elk1 {P} (dashed line)
100. (Mapk3 {Y204, T202}, Mapk1 {Y187, T185}) leads to Neuronal growth, differentiation, and protection (dashed line)
101. Rps6ka5 {S376} leads to Creb1 {S133}
102. Creb1 -> Fos RNA (transcription/translation)
103. Elk1 {P} -> Spp1 RNA (transcription/translation)
104. (Irs2 {P}, Irs1 {P}) leads to (Pik3r1, Pik3r2)
105. Shc1 {P} leads to Grb2
106. Sqstm1 leads to Traf6
107. Fyn {Y420} leads to Dock3 {P}
108. Dock3 {P} leads to Rhog
109. Dock3 {P} inhibits Gsk3b {S9} (dashed line)
110. Gsk3b {S9} leads to Apc (dashed line)
111. Gsk3b {S9} leads to Dpysl2 {T514} (dashed line)
112. Apc leads to Microtubule assembly (dashed line)
113. Dpysl2 {T514} leads to Microtubule assembly (dashed line)
114. Dok5 {P} -- Ptk2b {Y402} + (Mapk3 {Y204, T202}, Mapk1 {Y187, T185})
115. Src leads to Igf2bp1 {Y396} (dashed line)
116. Src leads to (Stat5b, Stat5a) (dashed line)
117. Igf2bp1 {Y396} leads to Growth cone motility (dashed line)
118. (Stat5b, Stat5a) leads to (Stat5b, Stat5a) (dashed line)
119. (Prkaa2 {T172}, Prkaa1 {T196}) inhibits Acacb {S78}
120. Acacb {S78} leads to Enhanced fat oxidation (dashed line)
121. (SHC2, Shc3 {P}, Shc4 {P}) leads to Kcna3 {P}
122. SHC2 leads to Grb2
123. Vav3 leads to Rac1 (dashed line)
124. Rac1 leads to PAK (dashed line)
125. PAK leads to Cfl1 {P} (dashed line)
126. Cfl1 {P} leads to Lamellipodia formation and increased neurite outgrowth (dashed line)
127. cAMP leads to PKA (dashed line)
128. PKA leads to Rab3a {GTP} (dashed line)
129. PKA -> Bdnf RNA (transcription/translation) (dashed line)
130. Rab3a {GTP} leads to Regulation of synaptic plasticity (dashed line)
131. Bdnf RNA leads to Bdnf RNA (dashed line)
132. Jak2 {P} leads to Stat3 {P} (dashed line)
133. Jak2 {P} leads to Stat1 {P} (dashed line)
134. Stat3 {P} leads to Major pelvic ganglia neurite outgrowth (dashed line)
135. Stat1 {P} leads to Major pelvic ganglia neurite outgrowth (dashed line)
136. CY <-> EC
137. Tiam1 {Y829} leads to Rac1 (dashed line)
138. (Ncf2, Ncf1) leads to ROS (dashed line)
139. ROS leads to Oxidative neuronal necrosis (dashed line)
140. Ranbp9 leads to (Pik3r1, Pik3r2) (dashed line)
141. Ranbp9 leads to (Mapk3 {Y204, T202}, Mapk1 {Y187, T185}) (dashed line)
142. ELMO leads to Rac1 (dashed line)
143. Rasgrf1 leads to Hras {GTP} (dashed line)
144. Cdkl5 {P} leads to Rac1
145. PIP2 leads to PIP3 (dashed line)
146. PIP3 leads to Pdpk1 {S241} (dashed line)
147. Pdpk1 {S241} leads to Akt1 {T308, S473} (dashed line)
148. Pdpk1 {S241} leads to (Rps6ka3 {S227, S386}, Rps6ka1 {S380, S221})
149. Akt1 {T308, S473} leads to IKK (Ikbkb, Ikbkg, Chuk) (dashed line)
150. Akt1 {T308, S473} leads to Ybx1 {S102}
151. Akt1 {T308, S473} inhibits Gsk3b {S9}
152. Akt1 {T308, S473} inhibits Tsc2 {T1462}
153. Akt1 {T308, S473} leads to Bad {S75, S99}
154. Akt1 {T308, S473} leads to Foxo3 {T32, S253}
155. Gsk3b {S9} leads to Mapt {S198, S202, S195} (dashed line)
156. Gsk3b {S9} leads to Eif2s1 (dashed line)
157. Tsc2 {T1462} leads to Mtor {S2448} (dashed line)
158. Mtor {S2448} leads to Eef2 (dashed line)
159. Mtor {S2448} leads to Rps6kb1 {S447, T412, T444}
160. Mtor {S2448} leads to Eif4ebp1 {T37, T46}
161. Rps6kb1 {S447, T412, T444} leads to Rps6 {S236, S244, S240, S235}
162. Rps6 {S236, S244, S240, S235} leads to Protein synthesis (dashed line)
163. Eif4ebp1 {T37, T46} leads to Eif4e {P}
164. Eif4e {P} leads to Protein synthesis (dashed line)
165. Eif4e {P} leads to Release of RNG105 from RNA granules (dashed line)
166. Foxo3 {T32, S253} leads to Foxo3 (dashed line)
167. Foxo3 -> Bcl2l11 RNA (transcription/translation)
168. (Rps6ka3 {S227, S386}, Rps6ka1 {S380, S221}) leads to Bad {S75, S99}
169. (Rps6ka3 {S227, S386}, Rps6ka1 {S380, S221}) leads to Creb1 {S133} (dashed line)
170. Ksr1 leads to (Mapk3 {Y204, T202}, Mapk1 {Y187, T185})
171. Ppp2ca leads to Gabrb3 {S432, S433}
172. Csnk2a1 leads to Rela {S529} (dashed line)
173. Mapk14 {T180, Y182} leads to Creb1 {S133} (dashed line)
174. Cyfip1 leads to Eif4e {P}
175. vesicle -- Ligand
176. CY <-> NU
177. NU <-> CY
178. CY -- Reduction in FOXO3 shuttle to nucleus and decrease in BIM
179. Bmp2 RNA leads to Calcification (dashed line)
180. Egr2 RNA leads to Cortical dendrite differentiation (dashed line)
181. Dissociation -- Dissociation

Also drawn, without a connecting line: Bdnf; Grin1 {P}; Kcnn2 {P}; Irs1 {P}; Sh2b1 {P}; Sh2b2 {P}; Irs2 {P}; Shc4 {P}; Prkaa1 {T196}; Nck1; Shc3 {P}; Prkaa2 {T172}; Nck2; Vav2 {Y172}; Cdk5 {Y15}; Cdk5r1; Ncf1; Ncf2; Pik3r1; Pik3r2; Map2k1 {P}; Mapk1 {Y187, T185}; Stat5a; Map2k2 {P}; Mapk3 {Y204, T202}; Stat5b; Camk1 {T177}; Mapk8 {P}; Mapk9 {P}; Camk2a {P}; Camk4 {P}; Rps6ka1 {S380, S221}; Rps6ka3 {S227, S386}; Eif2s2; Mef2a; Mef2c; Alpl RNA; Egr1 RNA

Members (144): Vav3, Mapk9, Cdk5r1, Shc2, Mapk8, Mapk3, Ikbkb, Ikbkg, Chuk, Bcl2l11, Cyfip1, Nck1, Nck2, Shc1, Plcg1, Ptpn11, Cdh2, Traf6, Ctnnb1, Sqstm1, Fyn, Shc3, Ngfr, Ncam1, Tiam1, Lingo1, Ranbp9, Dok5, Shc4, Grb2, Sirpd, Kcna3, Frs2, Grin2b, Frs3, Dock3, Ntrk1, Rac1, Cdkl5, Sort1, Ngf, Bdnf, Gria2, Creb1, Nsf, Rack1, Gabrb3, Ppp2ca, Crtc1, Ksr1, Map2k2, Mapk1, Map2k1, Sh2b2, Foxo3, Mtor, Kidins220, Rps6kb1, Eif4ebp1, Akt1, Bad, Sh2b1, Gsk3b, Grin1, Irs2, Mapk7, Irs1, Tsc2, Gria1, Camk4, Camk2a, Eef2, Acacb, Prkaa2, Mapt, Elk1, Igf2bp1, Ptk2b, Raf1, Vav2, Cdk5, Nfatc4, Ncf2, Ncf1, Stat5b, Cdc42, Cnr1, E430016F16Rik, Pik3r1, Ntf3, Pdpk1, Map3k1, Adam17, Mapk10, Hras, Rps6, Eif4e, Pik3r2, Src, Stat5a, Nfkb1, Rela, Nfkbia, Jun, Casp3, Rps6ka3, Ybx1, Rps6ka1, Rps6ka5, Camk1, Mapk14, Rasgrf1, Dpysl2, Apc, Ptprf, Dlg1, Grip1, Gria3, Rhog, Kcnn2, Cfl1, Prkaa1, Map2k5, Map3k2, Mef2c, Mef2a, Rap1a, Jak2, Stat1, Stat3, Fos, Egr1, Egr2, Marcks, Prkcd, Ntrk2, Csnk2a1, Rab3a, Spp1, Alpl, Bmp2, Eif2s1, Eif2s2, Syn1

Compounds: IP3 (HMDB0001143), PIP2 (Wikidata Q3083814), DAG (CHEBI:18035), PIP3 (CHEBI:16618), cAMP (CHEBI:17489)

This is the pathway: Brain-derived neurotrophic factor (BDNF) signaling
Organism: Mus musculus. WikiPathways WP2380.
This pathway was inferred from Homo sapiens pathway WP2380.gpml (WP2380_r141011) with a 99.0% conversion rate.
Classified as: brain-derived neurotrophic factor signaling pathway

Brain-derived neurotrophic factor (BDNF) is a neurotrophin essential for growth, differentiation, plasticity, and survival of neurons. BDNF is also required for processes such as energy metabolism, behavior, mental health, learning, memory, stress, pain and apoptosis. BDNF is implicated in various neuronal disorders such as Alzheimer's disease, Huntington's disease, depression, and bipolar disorder.

BDNF binds to tyrosine kinase receptor known as tropomyosin-related kinase B (TrkB). It also binds with low affinity to p75 neurotrophin receptor (p75NTR). BDNF and its receptors are expressed throughout the central and peripheral nervous system.

BDNF signaling is elicited when it dimerizes and binds to TrkB, resulting in the receptor dimerization and autophosphorylation. The activation of the receptor results in its interaction with molecules such as Shp2, Shc and PLC-gamma. These molecules further interact and modify their downstream targets leading to various neuronal processes. BDNF activates the signaling cascades such as PLC/PKC, PI3K/Akt, Ras/Erk, AMPK/ACC and NFκB pathways. BDNF through PLC/PKC pathway leads to release of intracellular calcium and regulation of synaptic plasticity. It also maintains synaptic plasticity through cAMP/PKA signaling. Activation of PI3K/Akt pathway through BDNF/TrkB interaction inhibits cell apoptosis by decreasing the expression of BIM. However, BDNF/p75NTR interaction activates JNK through TRAF6, which leads to apoptosis. Activation of JNK3 also leads to proteolytic cleavage of the p75NTR by TACE. PI3K/Akt also leads to activation of mTOR pathway and subsequently protein synthesis. Ras/Erk signaling is involved in cell proliferation, differentiation and protection of neurons. BDNF also leads to neuronal survival through Erk5/Mef pathway. Phosphorylation of synapsin by Erk1/2 leads to neurotransmitter release. BDNF signaling leads to nitric oxide production through NFκB pathway. BDNF induces neurite outgrowth through activation of JAK/STAT, Rac, and Cdc42 pathways. BDNF enhances oxidation of fat through AMPK mediated inhibition of ACC. It also plays role in microtubule assembly through inhibition of GSK3-beta. It leads to oxidative neuronal necrosis through activation of NCF molecules. BDNF also regulates the surface expression of AMPA and NMDA receptors. BDNF also regulates the expression of genes leading to processes such as differentiation of dendrites and calcification of cementoblast-like cells.

Proteins on this pathway have targeted assays available via the CPTAC Assay Portal.

Diagram labels: Brain-derived neurotrophic factor signaling pathway; Autocrine signaling; p75 NTR; Regulation of surface expression of AMPA receptors; In secretory granules; Neurite outgrowth; membrane bound; Reduction in phosphorylation; LEGEND; Protein; mRNA; Enzyme complex; Protein-protein interaction; Leads to through multiple reactions; Positive regulation of gene expression; Auto catalysis; Phosphorylation; Dephosphorylation; Ubiquitination; Proteolytic cleavage; Transport; PTM state; Induced activation; Molecule; Small molecule; Translocation; Plasma membrane; Cytoplasm; Nucleus; Extracellular